Valine, leucine, and isoleucine metabolism in Slackia exigua ATCC 700122
Subsystem of AGORA2 Slackia exigua ATCC 700122, a genome-scale metabolic model of Slackia exigua ATCC 700122, version 2.01. It holds 25 reactions and 14 genes.

1. acyl-CoA dehydrogenase (Isobutiryl-CoA) (ACOADH2), EC 1.3.8.1
   2 isobutyryl-CoA(4-) + O2 => 2 2-Methylprop-2-enoyl-CoA + 2 Water  (cytosol)
   Genes: g.2778.peg.454

2. dihydroxy-acid dehydratase (2,3-dihydroxy-3-methylbutanoate) (DHAD1), EC 4.2.1.9
   (R)-2,3-Dihydroxy-3-methylbutanoate => 3-methyl-2-oxobutanoate + Water  (cytosol)
   Genes: 649764.3.823.peg

3. 3-methyl-2-oxobutanoate synthase (3MOBS), EC 2.3.3.13, 4.1.3.12
   3-Carboxy-3-hydroxy-4-methylpentanoate + Coenzyme A + proton <=> 3-methyl-2-oxobutanoate + Acetyl-CoA + Water  (cytosol)
   Genes: 649764.3.1182.peg

4. Valine Transaminase (VALTA), EC 2.6.1.42, 2.6.1.6
   2-Oxoglutarate + L-valine <=> 3-methyl-2-oxobutanoate + L-glutamate  (cytosol)
   Genes: 649764.3.280_18.peg

5. Isoleucine Transaminase (ILETA), EC 2.6.1.42
   2-Oxoglutarate + L-isoleucine <=> 3-methyl-2-oxopentanoate + L-glutamate  (cytosol)
   Genes: 649764.3.280_18.peg

6. 2-oxoisovalerate dehydrogenase (acylating; 3-methyl-2-oxopentanoate) (OIVD3), EC 1.2.1.25
   3-methyl-2-oxopentanoate + Coenzyme A + Nicotinamide adenine dinucleotide => 2-methylbutanoyl-CoA(4-) + Carbon dioxide + Nicotinamide adenine dinucleotide - reduced  (cytosol)

7. (S)-2-methylbutanoyl-CoA:oxygen 2,3-oxidoreductase (ACOAD20), EC 1.3.8.1
   2 2-methylbutanoyl-CoA(4-) + O2 => 2 2-methylcrotonoyl-CoA(4-) + 2 Water  (cytosol)
   Genes: g.2778.peg.454

8. Leucine Transaminase (LEUTA), EC 2.6.1.42, 2.6.1.6, 2.6.1.67
   2-Oxoglutarate + L-leucine <=> 4-methyl-2-oxopentanoate + L-glutamate  (cytosol)
   Genes: 649764.3.280_18.peg

9. 2-oxoisovalerate dehydrogenase (acylating; 4-methyl-2-oxopentaoate) (OIVD1r), EC 1.2.1.25
   4-methyl-2-oxopentanoate + Coenzyme A + Nicotinamide adenine dinucleotide <=> Carbon dioxide + Isovaleryl-CoA + Nicotinamide adenine dinucleotide - reduced  (cytosol)

10. 3 hydroxyisobutyrate dehydrogenase (HIBD), EC 1.1.1.31
   3-hydroxy-2-methylpropanoate + Nicotinamide adenine dinucleotide => 2-methyl-3-oxopropanoate + proton + Nicotinamide adenine dinucleotide - reduced  (cytosol)
   Genes: g.2778.peg.549

11. (2R,3S)-3-methylmalate:NAD+ oxidoreductase (IPMD2)
   D-erythro-3-Methylmalate + Nicotinamide adenine dinucleotide => 2-Oxobutanoate + Carbon dioxide + Nicotinamide adenine dinucleotide - reduced  (cytosol)
   Genes: 649764.3.1179.peg

12. (S)-2-Aceto-2-hydroxybutanoate pyruvate-lyase (carboxylating) (ACHBPL), EC 2.2.1.6
   2-Oxobutanoate + Hydroxy ethyl Thiamin diphosphate <=> (S)-2-Aceto-2-hydroxybutanoate + Thiamine diphosphate  (cytosol)
   Genes: 649764.3.824_6.peg or 649764.3.825_7.peg

13. (S)-2-Aceto-2-hydroxybutanoate isomerase (2AHBUTI), EC 1.1.1.86, 5.4.99.3
   (S)-2-Aceto-2-hydroxybutanoate <=> (R)-3-Hydroxy-3-methyl-2-oxopentanoate  (cytosol)
   Genes: g.2778.peg.1150 or g.2778.peg.1150

14. (R)-2,3-Dihydroxy-3-methylpentanoate:NADP+ oxidoreductase (23DHMPO), EC 1.1.1.86
   (R)-2,3-Dihydroxy-3-methylpentanoate + Nicotinamide adenine dinucleotide phosphate <=> (R)-3-Hydroxy-3-methyl-2-oxopentanoate + proton + Nicotinamide adenine dinucleotide phosphate - reduced  (cytosol)
   Genes: g.2778.peg.1150 or g.2778.peg.1150

15. ketol-acid reductoisomerase (2-Acetolactate) (KARA2), EC 1.1.1.86
   (S)-2-Aceto-2-hydroxybutanoate + proton + Nicotinamide adenine dinucleotide phosphate - reduced <=> (R)-2,3-Dihydroxy-3-methylpentanoate + Nicotinamide adenine dinucleotide phosphate  (cytosol)
   Genes: 649764.3.826.peg

16. Dihydroxy-acid dehydratase (2,3-dihydroxy-3-methylpentanoate) (DHAD2), EC 4.2.1.9
   (R)-2,3-Dihydroxy-3-methylpentanoate => 3-methyl-2-oxopentanoate + Water  (cytosol)
   Genes: 649764.3.823.peg

17. pyruvatethiamin diphosphate acetaldehydetransferase (ACLS_a), EC 2.2.1.6
   proton + Pyruvate + Thiamine diphosphate => Carbon dioxide + Hydroxy ethyl Thiamin diphosphate  (cytosol)
   Genes: 649764.3.peg.824 or 649764.3.peg.825

18. 2-Acetolactate pyruvate-lyase (carboxylating) (ACLS_b), EC 2.2.1.6
   (S)-2-Acetolactate + Thiamine diphosphate <=> Hydroxy ethyl Thiamin diphosphate + Pyruvate  (cytosol)
   Genes: 649764.3.824_6.peg or 649764.3.825_7.peg

19. 3-isopropylmalate dehydrogenase (EC 1.1.1.85) (IPMDr)
   3-Carboxy-2-hydroxy-4-methylpentanoate + Nicotinamide adenine dinucleotide <=> 3-Carboxy-4-methyl-2-oxopentanoate + proton + Nicotinamide adenine dinucleotide - reduced  (cytosol)
   Genes: 649764.3.1179.peg

20. 2-Oxo-4-methyl-3-carboxypentanoate decarboxylation (OMCDC), EC 1.1.1.85
   3-Carboxy-4-methyl-2-oxopentanoate + proton => 4-methyl-2-oxopentanoate + Carbon dioxide  (cytosol)

21. 3-isopropylmalate dehydratase (IPPMIa), EC 4.2.1.33
   3-Carboxy-2-hydroxy-4-methylpentanoate <=> 2-Isopropylmaleate + Water  (cytosol)
   Genes: 649764.3.1180_16.peg or 649764.3.1181_15.peg

22. 2-isopropylmalate hydratase (IPPMIb), EC 4.2.1.33
   2-Isopropylmaleate + Water <=> 3-Carboxy-3-hydroxy-4-methylpentanoate  (cytosol)
   Genes: 649764.3.1180_16.peg or 649764.3.1181_15.peg

23. ketol-acid reductoisomerase (2,3-dihydroxy-3-methylbutanoate) (KARA1), EC 1.1.1.86
   (R)-2,3-Dihydroxy-3-methylbutanoate + Nicotinamide adenine dinucleotide phosphate <=> (S)-2-Acetolactate + proton + Nicotinamide adenine dinucleotide phosphate - reduced  (cytosol)
   Genes: 649764.3.826.peg

24. (S)-2-Acetolactate isomerase (ALACI), EC 5.4.99.3, 1.1.1.86
   (S)-2-Acetolactate <=> 2-Oxo-3-hydroxyisovalerate  (cytosol)
   Genes: 649764.3.826.peg

25. ketol-acid reductoisomerase (2,3-dihydroxy-3-methylbutanoate) (KARA3), EC 1.1.1.86
   (R)-2,3-Dihydroxy-3-methylbutanoate + Nicotinamide adenine dinucleotide phosphate <=> 2-Oxo-3-hydroxyisovalerate + proton + Nicotinamide adenine dinucleotide phosphate - reduced  (cytosol)
   Genes: 649764.3.826.peg

Genes: g.2778.peg.1150, 649764.3.1182.peg, 649764.3.824_6.peg, 649764.3.825_7.peg, 649764.3.peg.824, 649764.3.peg.825, g.2778.peg.454, 649764.3.826.peg, 649764.3.823.peg, g.2778.peg.549, 649764.3.280_18.peg, 649764.3.1179.peg, 649764.3.1180_16.peg, 649764.3.1181_15.peg